Psychrobacter_glaciei_A27_bc71_testmultiplegenomes (TheMEMOLab/SalmonMicrobialGenomeAtlas_SMGA): Citric acid cycle
Organism: Psychrobacter glaciei
17 reactions and 16 genes.

1. aconitase (half-reaction A, Citrate hydro-lyase) (ACONTa), EC 4.2.1.3
   Citrate <=> cis-Aconitate + H2O  (cytosol)
   Genes: Psychrobacter_glaciei_A27_bc71__testmultiplegenomes.RAST.CDS.23 or Psychrobacter_glaciei_A27_bc71__testmultiplegenomes.RAST.CDS.1225

2. aconitase (half-reaction B, Isocitrate hydro-lyase) (ACONTb), EC 4.2.1.3
   cis-Aconitate + H2O <=> Isocitrate  (cytosol)
   Genes: Psychrobacter_glaciei_A27_bc71__testmultiplegenomes.RAST.CDS.23 or Psychrobacter_glaciei_A27_bc71__testmultiplegenomes.RAST.CDS.1225

3. Isocitrate lyase (ICL), EC 4.1.3.1
   Isocitrate => glyoxylate + Succinate  (cytosol)
   Genes: Psychrobacter_glaciei_A27_bc71__testmultiplegenomes.RAST.CDS.2447

4. succinate dehydrogenase (SUCD1), EC 1.3.5.1
   FAD + Succinate <=> FADH2 + Fumarate  (cytosol)
   Genes: Psychrobacter_glaciei_A27_bc71__testmultiplegenomes.RAST.CDS.303 or Psychrobacter_glaciei_A27_bc71__testmultiplegenomes.RAST.CDS.302

5. fumarate reductase (FRD2)
   Fumarate + Menaquinol 8 => Menaquinone 8 + Succinate  (cytosol)
   Genes: Psychrobacter_glaciei_A27_bc71__testmultiplegenomes.RAST.CDS.302 and Psychrobacter_glaciei_A27_bc71__testmultiplegenomes.RAST.CDS.303

6. succinate dehydrogenase (irreversible) (SUCDi)
   Ubiquinone-8 + Succinate => Fumarate + Ubiquinol-8  (cytosol)
   Genes: (Psychrobacter_glaciei_A27_bc71__testmultiplegenomes.RAST.CDS.302 and Psychrobacter_glaciei_A27_bc71__testmultiplegenomes.RAST.CDS.303) or Psychrobacter_glaciei_A27_bc71__testmultiplegenomes.RAST.CDS.305 or Psychrobacter_glaciei_A27_bc71__testmultiplegenomes.RAST.CDS.304

7. fumarate reductase (FRD3), EC 1.3.99.1
   2-Demethylmenaquinol 8 + Fumarate => 2-Demethylmenaquinone 8 + Succinate  (cytosol)
   Genes: Psychrobacter_glaciei_A27_bc71__testmultiplegenomes.RAST.CDS.303 and Psychrobacter_glaciei_A27_bc71__testmultiplegenomes.RAST.CDS.302

8. succinyl-CoA synthetase (ADP-forming) (SUCOAS), EC 6.2.1.5
   ATP + CoA + Succinate <=> ADP + phosphate + Succinyl-CoA  (cytosol)
   Genes: Psychrobacter_glaciei_A27_bc71__testmultiplegenomes.RAST.CDS.311 and Psychrobacter_glaciei_A27_bc71__testmultiplegenomes.RAST.CDS.310

9. succinyl-CoA:enzyme N6-(dihydrolipoyl)lysine S-succinyltransferase, irreversible (r0556ci)
   dihydrolipoamide + Succinyl-CoA => S-Succinyldihydrolipoamide + CoA  (cytosol)
   Genes: Psychrobacter_glaciei_A27_bc71__testmultiplegenomes.RAST.CDS.308

10. 3-Carboxy-1-hydroxypropyl-ThPP:lipoamide (3CARLPDH)
   3-Carboxy-1-hydroxypropyl-ThPP + lipoamide <=> S-Succinyldihydrolipoamide + Thiamine diphosphate  (cytosol)
   Genes: Psychrobacter_glaciei_A27_bc71__testmultiplegenomes.RAST.CDS.307

11. 2-oxoglutarate dehydrogenase (r0163c)
   2-Oxoglutarate + H+ + Thiamine diphosphate => 3-Carboxy-1-hydroxypropyl-ThPP + CO2  (cytosol)
   Genes: Psychrobacter_glaciei_A27_bc71__testmultiplegenomes.RAST.CDS.307

12. fumarate reductase (FRD7)
   Fumarate + Ubiquinol-8 => Ubiquinone-8 + Succinate  (cytosol)

13. Fumarase (FUM), EC 4.2.1.2
   Fumarate + H2O <=> L-malate  (cytosol)
   Genes: Psychrobacter_glaciei_A27_bc71__testmultiplegenomes.RAST.CDS.2483 or Psychrobacter_glaciei_A27_bc71__testmultiplegenomes.RAST.CDS.2484

14. Malate Dehydrogenase (MDH), EC 1.1.1.299, 1.1.1.37
   L-malate + NAD+ <=> H+ + NADH + Oxaloacetate  (cytosol)
   Genes: Psychrobacter_glaciei_A27_bc71__testmultiplegenomes.RAST.CDS.2668

15. Oxaloacetate synthase, reversible (OAASr)
   Citrate + CoA + H+ <=> Acetyl-CoA + H2O + Oxaloacetate  (cytosol)
   Genes: Psychrobacter_glaciei_A27_bc71__testmultiplegenomes.RAST.CDS.301

16. malic enzyme (NAD) (ME1), EC 1.1.1.38, 1.1.1.39
   L-malate + NAD+ => CO2 + NADH + Pyruvate  (cytosol)
   Genes: Psychrobacter_glaciei_A27_bc71__testmultiplegenomes.RAST.CDS.1409

17. succinate dehyrdogenase (SUCD4)
   FADH2 + Ubiquinone-8 <=> FAD + Ubiquinol-8  (cytosol)
   Genes: Psychrobacter_glaciei_A27_bc71__testmultiplegenomes.RAST.CDS.302 or Psychrobacter_glaciei_A27_bc71__testmultiplegenomes.RAST.CDS.303

Genes: Psychrobacter_glaciei_A27_bc71__testmultiplegenomes.RAST.CDS.307, Psychrobacter_glaciei_A27_bc71__testmultiplegenomes.RAST.CDS.23, Psychrobacter_glaciei_A27_bc71__testmultiplegenomes.RAST.CDS.1225, Psychrobacter_glaciei_A27_bc71__testmultiplegenomes.RAST.CDS.302, Psychrobacter_glaciei_A27_bc71__testmultiplegenomes.RAST.CDS.303, Psychrobacter_glaciei_A27_bc71__testmultiplegenomes.RAST.CDS.2483, Psychrobacter_glaciei_A27_bc71__testmultiplegenomes.RAST.CDS.2484, Psychrobacter_glaciei_A27_bc71__testmultiplegenomes.RAST.CDS.2447, Psychrobacter_glaciei_A27_bc71__testmultiplegenomes.RAST.CDS.2668, Psychrobacter_glaciei_A27_bc71__testmultiplegenomes.RAST.CDS.1409, Psychrobacter_glaciei_A27_bc71__testmultiplegenomes.RAST.CDS.301, Psychrobacter_glaciei_A27_bc71__testmultiplegenomes.RAST.CDS.305, Psychrobacter_glaciei_A27_bc71__testmultiplegenomes.RAST.CDS.304, Psychrobacter_glaciei_A27_bc71__testmultiplegenomes.RAST.CDS.311, Psychrobacter_glaciei_A27_bc71__testmultiplegenomes.RAST.CDS.310, Psychrobacter_glaciei_A27_bc71__testmultiplegenomes.RAST.CDS.308